Chromatin organisation > post-translational histone modification > histone methylation > JmjC-domain histone demethylase activities > histone demethylase (PKDM9)
Oryza sativa Japonica Group, MapMan bin assignment (MapMan store resource 541)

Identifier: 12.3.1.4.7
Parent bin: Chromatin organisation > post-translational histone modification > histone methylation > JmjC-domain histone demethylase activities

Genes assigned to this bin (2):
- LOC4324980 (lysine-specific demethylase JMJ705-like)
- LOC4351981 (lysine-specific demethylase JMJ705-like)
